Drug metabolism - other enzymes in Anaerococcus nagyae
Subsystem of 1755241.3 (emmamglass/ProbioticsAndWomensHealth), a genome-scale metabolic model of Anaerococcus nagyae. It holds 9 reactions and 12 genes.
The model file names no subsystems; reactions are grouped by the subsystem or pathway that their identifiers have in BiGG, VMH, KEGG or MetaCyc, so a group may be only a fragment of its pathway.
The model names genes by KEGG entries, such as apr:Apre_1047. These are probably homologs, not this organism's own genes.

1. ATP:5-fluorodeoxyuridine 5'-phosphotransferase (rxn11761_c), EC 2.7.1.21
   Floxuridine + ATP <=> 5-Fluorodeoxyuridine monophosphate + ADP + H+  (cytosol)
   Genes: apr:Apre_1047

2. 5'-deoxy-5-fluorocytidine aminohydrolase (rxn11749_c), EC 3.5.4.5
   5'-Deoxy-5-fluorocytidine + H2O + H+ <=> Doxifluridine + NH3  (cytosol)
   Genes: apr:Apre_0331 or fpr:FP2_09840 or spi:MGAS10750_Spy1706

3. 5-fluorouridine:phosphate alpha-D-ribosyltransferase (rxn11757_c), EC 2.4.2.3
   Ribose 1-phosphate + 5-FU => 5-Fluorouridine + Phosphate  (cytosol)
   Genes: fma:FMG_0391 or psyt:DSAG12_03462

4. ATP:5-fluorouridine 5'-phosphotransferase (rxn11760_c), EC 2.7.1.48
   5-Fluorouridine + ATP <=> 5-Fluorouridine monophosphate + ADP + H+  (cytosol)
   Genes: apr:Apre_1281 or dfs:HGD76_05400

5. 6-Methylthiopurine 5'-Monophosphate Ribonucleotide:Diphosphate Phospho-D-Ribosyltransferase (rxn11766_c), EC 2.4.2.8
   6-Methylmercaptopurine + PRPP <=> 6-Methylthioinosine-5'-monophosphate + PPi + H+  (cytosol)
   Genes: apr:Apre_0623

6. 6-Thioinosine 5'-Monophosphate:Diphosphate Phospho-D-Ribosyltransferase (rxn11765_c), EC 2.4.2.8
   Mercaptopurine + PRPP <=> 6-Thioinosine 5'-monophosphate + PPi + H+  (cytosol)
   Genes: apr:Apre_0623

7. 6-thioinosine 5'-monophosphate:NAD+ oxidoreductase (rxn11768_c), EC 1.1.1.205
   6-Thioinosine 5'-monophosphate + H2O + NAD <=> 6-Thioxanthine 5'-monophosphate + NADH + H+  (cytosol)
   Genes: mig:Metig_1011 or apr:Apre_1106

8. 6-Thioxanthine 5'-Monophosphate:L-Glutamine Amido-Ligase (Amp-Forming) (rxn11772_c), EC 6.3.5.2
   6-Thioxanthine 5'-monophosphate + H2O + ATP + L-Glutamine <=> 6-Thioguanosine monophosphate + PPi + AMP + L-Glutamate + 3 H+  (cytosol)
   Genes: apr:Apre_0337

9. 6-Thioguanosine Monophosphate:Diphosphate Phospho-D-Ribosyltransferase (rxn11773_c), EC 2.4.2.8
   Thioguanine + PRPP <=> PPi + H+ + 6-Thioguanosine monophosphate  (cytosol)
   Genes: apr:Apre_0623

Genes: apr:Apre_1047, apr:Apre_1281, dfs:HGD76_05400, apr:Apre_0331, fpr:FP2_09840, spi:MGAS10750_Spy1706, apr:Apre_0337, fma:FMG_0391, psyt:DSAG12_03462, mig:Metig_1011, apr:Apre_1106, apr:Apre_0623